Organism: Lanius ludovicianus. Proteins placed by automatic annotation (unreviewed entries).

Other members. Genes: Gk_0 (LANLUD_R11817, A0A7K5RNY0), Gk_1 (LANLUD_R03553, A0A7K5RX71)

Pathway: glycerol degradation via glycerol kinase pathway (polyol metabolism) in Lanius ludovicianus.
